DTTP biosynthesis in Streptomyces malaysiensis

Class: Pyrimidine metabolism. Proteins placed by automatic annotation (unreviewed entries).

Member: thymidylate synthase (FAD) (EC 2.1.1.148). Genes: thyX (SMF913_27971, A0A2J7YWW3)
  dUMP + (6R)-5,10-methylene-5,6,7,8-tetrahydrofolate + NADPH + H(+) = dTMP + (6S)-5,6,7,8-tetrahydrofolate + NADP(+) [RHEA:29043]
